Organism: Pseudogulbenkiania ferrooxidans 2002. Proteins placed by automatic annotation (unreviewed entries).

Sub-pathway: phenylpyruvate from prephenate
Step 1 of 1: prephenate dehydratase (EC 4.2.1.51); chorismate mutase (EC 5.4.99.5). Genes: FuraDRAFT_0704 (B9Z0T2)
  prephenate + H(+) = 3-phenylpyruvate + CO2 + H2O [RHEA:21648]
  chorismate = prephenate [RHEA:13897]

Pathway: L-phenylalanine biosynthesis (amino-acid biosynthesis) in Pseudogulbenkiania ferrooxidans 2002.
